Cytoskeleton organisation > cytoskeleton-plasma membrane-cell wall interface > integrin-like protein (AT14a)
Solanum lycopersicum, MapMan bin assignment (MapMan store resource 539)

Identifier: 20.6.1
Parent bin: Cytoskeleton organisation > cytoskeleton-plasma membrane-cell wall interface

Genes assigned to this bin (2):
- LOC101256835 (UPF0496 protein 1)
- LOC101260381 (UPF0496 protein At4g34320-like)
